Clusters of the STRING functional association network
Organism: Streptomyces globisporus C-1027

Histidine biosynthesis: hisF, priA-2, hisH, hisB, hisC, hisD
Mixed, incl. Lon protease, N-terminal domain, and tRNA wobble uridine modification: WQO_RS08030, WQO_RS36355, WQO_RS08065, WQO_RS08070, WQO_RS08075, ybaK
Glycolysis / Gluconeogenesis, and Transketolase or transaldolase activity: pdhA, WQO_RS00145, WQO_RS00150, eno, ppsA, rpe, tkt, tal, pgi, tpiA, pgk, gap, pyk, WQO_RS08390, lpdA, sucB, aceE, lipB, lipA, ppdK, WQO_RS10895, eno-2, prs, ppc, WQO_RS16880, WQO_RS16885, WQO_RS16955, WQO_RS16960, fbaA, pckG, glpX, kgd, WQO_RS24510, pfkA-2, WQO_RS27975, WQO_RS29205, WQO_RS30890, WQO_RS30965, WQO_RS30970, trxA, WQO_RS31735, WQO_RS33140
Pentose phosphate pathway, and Glycolysis: eno, ppsA, rpe, tkt, tal, pgi, tpiA, pgk, gap, pyk, WQO_RS08390, ppdK, WQO_RS10895, eno-2, prs, ppc, fbaA, pckG, glpX, WQO_RS24510, pfkA-2, WQO_RS30890, WQO_RS30965, WQO_RS30970, WQO_RS33140
Pentose phosphate pathway, and Glycolysis: eno, rpe, tkt, tal, pgi, tpiA, pgk, gap, pyk, WQO_RS10895, eno-2, prs, fbaA, glpX, WQO_RS24510, pfkA-2, WQO_RS30890, WQO_RS30965, WQO_RS30970, WQO_RS33140
Glycolysis, and Transketolase or transaldolase activity: eno, tkt, tal, pgi, tpiA, pgk, gap, pyk, eno-2, fbaA, glpX, WQO_RS24510, pfkA-2, WQO_RS30890, WQO_RS33140
Glycolysis, and Glyceraldehyde/Erythrose phosphate dehydrogenase family: eno, pgi, tpiA, pgk, gap, pyk, eno-2, fbaA, WQO_RS30890, WQO_RS33140
Glyceraldehyde/Erythrose phosphate dehydrogenase family, and Glycolysis: pgi, tpiA, pgk, gap, fbaA, WQO_RS30890
Transketolase or transaldolase activity: tkt, tal, glpX, WQO_RS24510
Biosynthesis of ansamycins, and 5-phosphoribose 1-diphosphate metabolic process: rpe, WQO_RS10895, prs, WQO_RS30965, WQO_RS30970
Phosphoenolpyruvate carboxykinase activity, and PEP-utilising enzyme, C-terminal: ppsA, WQO_RS08390, ppdK, ppc, pckG
Ribonucleoprotein complex, and Translation elongation factor activity: WQO_RS05125, efp, rpsD, WQO_RS09645, WQO_RS17140, rpsL, rpsG, fusA, rpsJ, rplC, rplD, rplW, rplB, rpsS, rplV, rpsC, rplP, rpmC, rpsQ, rplN, rplX, rplE, rpsN, rpsH, rplF, rplR, rpsE, rpmD, rplO, infA, rpsM, rpsK, rplM, gltX
Oxidoreductase activity, acting on the aldehyde or oxo group of donors, disulfide as acceptor, and e3 binding domain: pdhA, WQO_RS00145, WQO_RS00150, lpdA, sucB, aceE, lipB, lipA, WQO_RS16880, WQO_RS16885, WQO_RS16955, WQO_RS16960, kgd, WQO_RS27975, WQO_RS29205, trxA, WQO_RS31735
Oxidoreductase activity, acting on the aldehyde or oxo group of donors, disulfide as acceptor, and e3 binding domain: pdhA, WQO_RS00145, WQO_RS00150, lpdA, sucB, aceE, WQO_RS16880, WQO_RS16885, WQO_RS16955, WQO_RS16960, kgd
Oxidoreductase activity, acting on the aldehyde or oxo group of donors, disulfide as acceptor, and e3 binding domain: pdhA, WQO_RS00145, WQO_RS00150, WQO_RS16880, WQO_RS16960
rRNA-binding: rpsD, rpsL, rpsJ, rplC, rplD, rplW, rplB, rpsS, rplV, rpsC, rplP, rpmC, rpsQ, rplN, rplX, rplE, rpsN, rpsH, rplF, rplR, rpsE, rpmD, rplO, infA, rpsM, rpsK, rplM
Tricarboxylic acid cycle, and Malic oxidoreductase: acsA, WQO_RS01205, aceB, aceA, WQO_RS11390, WQO_RS12625, WQO_RS20325, WQO_RS21030, WQO_RS21035, gabD2, sucC, sucD, mdh, WQO_RS22115, sdhA, WQO_RS22125, sdhC, aspA, WQO_RS23035, WQO_RS23230, WQO_RS24270, WQO_RS27045, WQO_RS27050, acnA, WQO_RS29185, WQO_RS31635, WQO_RS31645
Tricarboxylic acid cycle, and Malic oxidoreductase: acsA, WQO_RS01205, aceB, aceA, WQO_RS11390, WQO_RS12625, WQO_RS20325, WQO_RS21030, WQO_RS21035, gabD2, mdh, aspA, WQO_RS23035, WQO_RS23230, WQO_RS24270, WQO_RS27045, WQO_RS27050, acnA, WQO_RS29185
Acyltransferase activity, acyl groups converted into alkyl on transfer, and Malate dehydrogenase activity: acsA, aceB, aceA, WQO_RS11390, WQO_RS12625, WQO_RS20325, mdh, aspA, WQO_RS23035, WQO_RS24270, WQO_RS27045, WQO_RS27050, acnA
Citrate synthase, and CoA-ligase activity: acsA, WQO_RS11390, WQO_RS20325, WQO_RS27045, WQO_RS27050, acnA
Cytosolic ribosome: rpsJ, rplC, rplD, rplW, rplB, rpsS, rplV, rpsC, rplP, rpmC, rpsQ, rplN, rplX, rplE, rplF, rplR, rpsE, rpmD, rplO, rplM
Malate dehydrogenase activity, and Fumarate lyase, conserved site: WQO_RS12625, mdh, aspA, WQO_RS23035, WQO_RS24270
2-oxoglutarate synthase activity, and Succinate-semialdehyde dehydrogenase GabD1-like: WQO_RS01205, WQO_RS21030, WQO_RS21035, gabD2, WQO_RS23230, WQO_RS29185
Cytosolic ribosome: rpsJ, rplC, rplD, rplW, rpsS, rplV, rpsC, rplP, rpmC, rpsQ, rplN, rplE, rplF, rpsE, rplO
CoA-ligase, and Succinate dehydrogenase/Fumarate reductase transmembrane subunit: sucC, sucD, WQO_RS22115, sdhA, WQO_RS22125, sdhC
Cytosolic large ribosomal subunit, and Ribosomal small subunit assembly: rplC, rplW, rpsS, rpmC, rplN, rplF
Mixed, incl. Chloroalkane and chloroalkene degradation, and Taurine and hypotaurine metabolism: WQO_RS00715, WQO_RS05060, WQO_RS06320, WQO_RS06325, WQO_RS09300, WQO_RS09480, WQO_RS11325, WQO_RS15210, WQO_RS15240, WQO_RS18850, WQO_RS20490, WQO_RS20530, WQO_RS20980, ackA, pta, WQO_RS26015, gabT, WQO_RS28450, WQO_RS28605, WQO_RS29125, ackA-2, exaC
beta-Alanine metabolism, and Acetokinase family: WQO_RS05060, WQO_RS06325, WQO_RS09480, WQO_RS11325, WQO_RS15210, WQO_RS18850, WQO_RS20530, ackA, pta, WQO_RS26015, gabT, WQO_RS28450, WQO_RS28605, WQO_RS29125, ackA-2
Acetokinase family, and Peptidyl-lysine acetylation: WQO_RS20530, ackA, pta, WQO_RS28605, ackA-2
Mixed, incl. Gamma-aminobutyric acid metabolic process, and Glutamate catabolic process: WQO_RS05060, WQO_RS09480, WQO_RS11325, WQO_RS15210, WQO_RS18850, gabT, WQO_RS29125
Naphthalene degradation, and Cinnamyl alcohol dehydrogenase-like: WQO_RS00715, WQO_RS06320, WQO_RS09300, WQO_RS15240, WQO_RS20490, WQO_RS20980, exaC
Mixed, incl. Glutamine metabolic process, and Amino sugar metabolic process: glsA, WQO_RS02290, WQO_RS02680, eat, WQO_RS02690, WQO_RS02695, WQO_RS02700, WQO_RS02705, WQO_RS04825, gltD, gltB, glnA, glnII, glnE, glsA-2, glmS, WQO_RS12820, glmU, nagA, glmM, glmS-2, gdhA, nagB, WQO_RS24090, WQO_RS26055, WQO_RS26060, glnD, ggt, WQO_RS29355, fadH, WQO_RS32565, WQO_RS33145, WQO_RS33430, glsA-3
Mixed, incl. Alanine, aspartate and glutamate metabolism, and Amino sugar metabolic process: glsA, WQO_RS02290, WQO_RS04825, gltD, gltB, glnA, glnII, glnE, glsA-2, glmS, WQO_RS12820, glmU, nagA, glmM, glmS-2, gdhA, nagB, WQO_RS24090, WQO_RS26055, WQO_RS26060, glnD, ggt, WQO_RS29355, fadH, WQO_RS32565, WQO_RS33145, WQO_RS33430, glsA-3
Mixed, incl. Glutamate biosynthetic process, and Glutamine synthetase/guanido kinase, catalytic domain: glsA, WQO_RS02290, WQO_RS04825, gltD, gltB, glnA, glnII, glnE, glsA-2, WQO_RS12820, gdhA, WQO_RS26055, WQO_RS26060, glnD, ggt, WQO_RS29355, fadH, WQO_RS32565, WQO_RS33430, glsA-3
Mixed, incl. D-Glutamine and D-glutamate metabolism, and Glutamine synthetase, beta-Grasp domain: glsA, WQO_RS02290, WQO_RS04825, glnA, glnII, glsA-2, WQO_RS12820, gdhA, ggt, WQO_RS29355, WQO_RS32565, glsA-3
Glutamine synthetase, beta-Grasp domain, and Glutamate dehydrogenase [NAD(P)+] activity: glnA, glnII, WQO_RS12820, gdhA
GlmS/FrlB, SIS domain 2, and N-acetylglucosamine metabolic process: glmS, nagA, glmS-2, nagB, WQO_RS24090
Mixed, incl. Amine catabolic process, and Ammonia ligase activity: WQO_RS02680, eat, WQO_RS02690, WQO_RS02695, WQO_RS02700, WQO_RS02705
Mixed, incl. Proline metabolic process, and Bacterial regulatory protein, Fis family: WQO_RS01405, WQO_RS06720, WQO_RS10675, WQO_RS10680, proA, WQO_RS10690, proB, proC, pip, WQO_RS25515, WQO_RS25520, pruA, WQO_RS25530, WQO_RS25535
Mixed, incl. Proline metabolic process, and Peptidase S33: proC, pip, WQO_RS25520, pruA, WQO_RS25530, WQO_RS25535
